# Nitrogen metabolism - Streptomyces sirii
KEGG pathway ssir00910
Organism: Streptomyces sirii (Prokaryotes > Bacteria > Actinomycetota > Streptomyces)
The steps and any description are KEGG's general ones. This genome's genes are matched to them by orthology.
Only part of this genome's gene assignments is listed here.
Class: Metabolism > Energy metabolism

Reactions:
Nitrite => Ammonia. Ammonia + 3 NAD+ + 2 H2O <=> Nitrite + 3 NADH + 3 H+ (R00787, EC 1.7.1.15). Catalysed by nitrite reductase (NADH) small subunit: nirD (WAB15_14340).
L-Glutamate <=> Ammonia. L-Glutamate + NADP+ + H2O <=> 2-Oxoglutarate + Ammonia + NADPH + H+ (R00248, EC 1.4.1.13, 1.4.1.4). Catalysed by glutamate dehydrogenase (NADP+): gdhA (WAB15_05795), gdhA (WAB15_28575); glutamate synthase (NADPH) large chain: gltB (WAB15_11435).
L-Glutamine => L-Glutamate. 2 L-Glutamate + NADP+ <=> L-Glutamine + 2-Oxoglutarate + NADPH + H+ (R00114, EC 1.4.1.13). Catalysed by glutamate synthase (NADPH) large chain: gltB.
HCO3- + Cyanate => Carbamate. Cyanate + H+ + HCO3- <=> CO2 + Carbamate (R03546, EC 4.2.1.104). Catalysed by cyanate lyase: cynS (WAB15_00235).
